Basal transcription factors - Lates calcarifer (barramundi perch)
KEGG pathway lcf03022
Organism: Lates calcarifer (barramundi perch) (Eukaryotes > Animals > Fishes > other Teleostei)
Genes are placed on KEGG's reference pathway by orthology. The organism may not use every step.
Class: Genetic Information Processing > Transcription

## Genes
- cdk7 (108878776): cyclin-dependent kinase 7 [K02202; EC 2.7.11.22, 2.7.11.23]
- tbp (108876897): TATA-box-binding protein isoform X1 [K03120]
- tbpl2 (108882341): TATA box-binding protein-like 2 isoform X1 [K03120]
- gtf2a2 (108894130): transcription initiation factor TFIIA small subunit [K03123]
- gtf2b (108883720): transcription initiation factor TFIIB [K03124]
- taf1 (108893677): transcription initiation factor TFIID subunit 1 isoform X3 [K03125; EC 2.3.1.48, 2.7.11.1]
- taf12 (108898465): transcription initiation factor TFIID subunit 12 [K03126]
- taf13 (108884850): transcription initiation factor TFIID subunit 13 [K03127]
- taf2 (108876270): transcription initiation factor TFIID subunit 2 [K03128]
- 108876903: transcription initiation factor TFIID subunit 4 isoform X1 [K03129]
- 108885232: transcription initiation factor TFIID subunit 4 isoform X1 [K03129]
- taf4 (108885615): transcription initiation factor TFIID subunit 4 [K03129]
- 108896983: transcription initiation factor TFIID subunit 4 [K03129]
- 108900188: transcription initiation factor TFIID subunit 4 [K03129]
- taf5 (108875618): LOW QUALITY PROTEIN: transcription initiation factor TFIID subunit 5 [K03130]
- taf5l (108882511): TAF5-like RNA polymerase II p300/CBP-associated factor-associated factor 65 kDa subunit 5L [K03130]
- taf6 (108893885): transcription initiation factor TFIID subunit 6 [K03131]
- taf6l (108895217): TAF6-like RNA polymerase II p300/CBP-associated factor-associated factor 65 kDa subunit 6L isoform X1 [K03131]
- taf7 (108872549): transcription initiation factor TFIID subunit 7 [K03132]
- taf10 (108891684): transcription initiation factor TFIID subunit 10 [K03134]
- taf11 (108882103): transcription initiation factor TFIID subunit 11 [K03135]
- 108886989: LOW QUALITY PROTEIN: general transcription factor IIE subunit 1-like [K03136]
- gtf2e2 (108896429): transcription initiation factor TFIIE subunit beta [K03137]
- gtf2f1 (108880688): transcription initiation factor TFIIF subunit alpha [K03138]
- gtf2f2a (108887982): transcription initiation factor TFIIF subunit beta [K03139; EC 5.6.2.-]
- gtf2f2b (108900557): transcription initiation factor TFIIF subunit beta [K03139; EC 5.6.2.-]
- gtf2h1 (108887012): transcription initiation factor TFIIH subunit 1 [K03141]
- gtf2h2 (108878580): transcription initiation factor TFIIH subunit 2 [K03142]
- gtf2h3 (108878085): transcription initiation factor TFIIH subunit 3 [K03143]
- gtf2h4 (108896382): transcription initiation factor TFIIH subunit 4 [K03144]
- ccnh (108878517): cyclin H [K06634]
- mnat1 (108892563): CDK-activating kinase assembly factor MAT1 [K10842]
- ercc3 (108887984): general transcription and DNA repair factor IIH helicase subunit XPB [K10843; EC 5.6.2.4]
- ercc2 (108876146): general transcription and DNA repair factor IIH helicase subunit XPD [K10844; EC 5.6.2.3]
- gtf2h5 (108880888): TFIIH basal transcription factor complex TTD-A subunit [K10845]
- taf9 (108877274): transcription initiation factor TFIID subunit 9 [K14535]
- taf8 (108890974): transcription initiation factor TFIID subunit 8 [K14649]
- taf3 (108888515): transcription initiation factor TFIID subunit 3 [K14650]
